(R)-mevalonate degradation in Vagococcus entomophilus

Class: Metabolic intermediate metabolism. Proteins placed by automatic annotation (unreviewed entries).

Sub-pathway: (S)-3-hydroxy-3-methylglutaryl-CoA from (R)-mevalonate
Step 1 of 1: hydroxymethylglutaryl-CoA reductase (EC 1.1.1.88). Genes: CBF30_04600 (A0A430AKD1)
  (R)-mevalonate + 2 NAD(+) + CoA = (3S)-3-hydroxy-3-methylglutaryl-CoA + 2 NADH + 2 H(+) [RHEA:14833]
